AGORA2 Coprococcus catus ERR2221258: Arginine and proline metabolism
Organism: Coprococcus catus ERR2221258
14 reactions and 19 genes.

- 5-Deoxyadenosine + H2O → 5-deoxyribose + Adenine in the cytosol. 5-deoxyadenosine nuclosidase, no gene assigned.
- N(2)-acetyl-L-ornithine + 2-Oxoglutarate ⇌ 2-acetamido-5-oxopentanoate + L-glutamate in the cytosol. acetylornithine transaminase (EC 2.6.1.11), encoded by ERR2221258.contigs.RAST.CDS.2991.
- ATP + L-glutamate → ADP + L-Glutamate 5-phosphate in the cytosol. glutamate 5-kinase (EC 2.7.2.11), encoded by ERR2221258.contigs.RAST.CDS.2738.
- L-Glutamate 5-phosphate + H+ + NADPH ⇌ L-Glutamate 5-semialdehyde + NADP+ + phosphate in the cytosol. Glutamate-5-semialdehyde dehydrogenase, reversible (EC 1.2.1.41), encoded by ERR2221258.contigs.RAST.CDS.2735.
- N(2)-acetyl-L-ornithine + L-glutamate ⇌ N-acetyl-L-glutamate(2-) + Ornithine in the cytosol. ornithine transacetylase (EC 2.3.1.35), encoded by ERR2221258.contigs.RAST.CDS.2989.
- N-acetyl-L-glutamate(2-) + ATP → N-acetyl-L-gamma-glutamyl phosphate(3-) + ADP in the cytosol. acetylglutamate kinase (EC 2.7.2.8), encoded by ERR2221258.contigs.RAST.CDS.1185 or ERR2221258.contigs.RAST.CDS.2990.
- L-arginine + H2O → L-citrulline + Ammonium in the cytosol. Arginine deiminase (EC 3.5.3.6), encoded by ERR2221258.contigs.RAST.CDS.1044.
- L-arginine + H+ → agmatinium(2+) + CO2 in the cytosol. arginine decarboxylase (EC 4.1.1.19), encoded by ERR2221258.contigs.RAST.CDS.541 or ERR2221258.contigs.RAST.CDS.3603.
- agmatinium(2+) + H2O → N-Carbamoylputrescine + Ammonium in the cytosol. Agmantine deiminase (EC 3.5.3.12), encoded by ERR2221258.contigs.RAST.CDS.3599.
- ATP + CO2 + Ammonium ⇌ ADP + Carbamoyl phosphate + 2 H+ in the cytosol. Carbamate kinase (EC 2.7.2.2), encoded by ERR2221258.contigs.RAST.CDS.1047 or ERR2221258.contigs.RAST.CDS.1281.
- 2-Oxoglutarate + erythro-4-hydroxy-L-glutamate(1-) → 4-hydroxy-2-oxoglutarate(2-) + L-glutamate in the cytosol. L-Erythro-4-Hydroxyglutamate:2-Oxoglutarate Aminotransferase (EC 2.6.1.1), encoded by ERR2221258.contigs.RAST.CDS.2288 or ERR2221258.contigs.RAST.CDS.2653 or ERR2221258.contigs.RAST.CDS.504 or ERR2221258.contigs.RAST.CDS.1878.
- 5-Methylthioadenosine + H2O → 5-Methylthio-D-ribose + Adenine in the cytosol. methylthioadenosine nucleosidase (EC 3.2.2.16), encoded by (ERR2221258.contigs.RAST.CDS.2994 or ERR2221258.contigs.RAST.CDS.3129) and (ERR2221258.contigs.RAST.CDS.2994 or ERR2221258.contigs.RAST.CDS.3129).
- NADP+ + L-proline ⇌ 1-Pyrroline-5-carboxylate + 2 H+ + NADPH in the cytosol. L-ProlineNADP+ 5-oxidoreductase (EC 1.5.1.2), encoded by ERR2221258.contigs.RAST.CDS.1593.
- NAD+ + L-proline → 1-Pyrroline-5-carboxylate + 2 H+ + NADH in the cytosol. L-ProlineNAD+ 5-Oxidoreductase (EC 1.5.1.2, 1.5.99.8), encoded by ERR2221258.contigs.RAST.CDS.1593.